UMP biosynthesis via salvage pathway in Azomonas agilis

Class: Pyrimidine metabolism. Proteins placed by automatic annotation (unreviewed entries).

Sub-pathway: UMP from uracil
Step 1 of 1: uracil phosphoribosyltransferase (EC 2.4.2.9). Genes: upp (LX59_01227, A0A562J0F8)
  UMP + diphosphate = 5-phospho-alpha-D-ribose 1-diphosphate + uracil [RHEA:13017]
